L-proline biosynthesis in Microbacterium sediminis

Class: Amino-acid biosynthesis. Proteins placed by automatic annotation (unreviewed entries).

Sub-pathway: L-glutamate 5-semialdehyde from L-glutamate
Step 1 of 2: glutamate 5-kinase (EC 2.7.2.11). Genes: proB (A7J15_02145, A0A1B9NF56)
  L-glutamate + ATP = L-glutamyl 5-phosphate + ADP [RHEA:14877]
Step 2 of 2: glutamate-5-semialdehyde dehydrogenase (EC 1.2.1.41). Genes: proA (A7J15_02140, A0A1B9NF57)
  L-glutamate 5-semialdehyde + phosphate + NADP(+) = L-glutamyl 5-phosphate + NADPH + H(+) [RHEA:19541]

Sub-pathway: L-proline from L-glutamate 5-semialdehyde
Step 1 of 1: pyrroline-5-carboxylate reductase (EC 1.5.1.2). Genes: proC (A7J15_03545, A0A1B9NDD3)
  L-proline + NAD(+) = (S)-1-pyrroline-5-carboxylate + NADH + 2 H(+) [RHEA:14105]
  L-proline + NADP(+) = (S)-1-pyrroline-5-carboxylate + NADPH + 2 H(+) [RHEA:14109]

Not placed at a step:
Other members. Genes: A7J15_04575 (A0A1B9NDX2)
